RNF103: predicted functional interactions
Reactome functional interaction network. Organism: Homo sapiens.

RNF103 has a predicted functional interaction (classifier score) with PJA1 (0.88), UBE2E1 (0.90), UBE2H (0.93).